# Homologous recombination - Acinetobacter equi
KEGG pathway aei03440
Organism: Acinetobacter equi (Prokaryotes > Bacteria > other Gammaproteobacteria > Acinetobacter)
Genes are placed on KEGG's reference pathway by orthology. The organism may not use every step.
Only part of this genome's gene assignments is listed here.
Class: Genetic Information Processing > Replication and repair

Homologous recombination (HR) is essential for the accurate repair of DNA double-strand breaks (DSBs), potentially lethal lesions. HR takes place in the late S-G2 phase of the cell cycle and involves the generation of a single-stranded region of DNA, followed by strand invasion, formation of a Holliday junction, DNA synthesis using the intact strand as a template, branch migration and resolution. It is investigated that RecA/Rad51 family proteins play a central role. The breast cancer susceptibility protein Brca2 and the RecQ helicase BLM (Bloom syndrome mutated) are tumor suppressors that maintain genome integrity, at least in part, through HR.

Genes
AOY20_05680: polynucleotide phosphorylase/polyadenylase [K00962; EC 2.7.7.8]
AOY20_10935: crossover junction endodeoxyribonuclease RuvC [K01159; EC 3.1.21.10]
AOY20_09050: replicative DNA helicase [K02314; EC 5.6.2.3]
AOY20_13130: replicative DNA helicase [K02314; EC 5.6.2.3]
AOY20_07540: DNA primase [K02316; EC 2.7.7.101]
AOY20_01265: DNA polymerase I [K02335; EC 2.7.7.7]
AOY20_09845: DNA polymerase III subunit alpha [K02337; EC 2.7.7.7]
AOY20_03945: DNA polymerase III subunit beta [K02338; EC 2.7.7.7]
AOY20_03030: DNA polymerase III subunit chi [K02339; EC 2.7.7.7]
AOY20_01555: DNA polymerase III subunit delta [K02340; EC 2.7.7.7]
AOY20_10845: DNA polymerase III subunit delta' [K02341; EC 2.7.7.7]
AOY20_11675: DNA polymerase III subunit gamma/tau [K02343; EC 2.7.7.7]
AOY20_07080: ATP-dependent dsDNA exonuclease [K03547]
ruvB (AOY20_13840): ATP-dependent DNA helicase RuvB [K03551; EC 5.6.2.4]
AOY20_05670: exonuclease V subunit alpha [K03581; EC 3.1.11.5]
AOY20_05665: exonuclease V subunit beta [K03582; EC 3.1.11.5]
AOY20_05660: exonuclease V subunit gamma [K03583; EC 3.1.11.5]
AOY20_13620: DNA repair protein RecO [K03584]
AOY20_02415: ATP-dependent DNA helicase RecG [K03655; EC 5.6.2.4]
AOY20_05880: ATP-dependent DNA helicase PcrA [K03657; EC 5.6.2.4]
AOY20_05715: primosomal protein N' [K04066; EC 5.6.2.4]
recR (AOY20_10500): recombination protein RecR [K06187]
AOY20_09720: DNA polymerase III subunit epsilon [K14159; EC 3.1.26.4, 2.7.7.7]
